Hydrogen sulfide biosynthesis in Saliniradius amylolyticus

Class: Sulfur metabolism. Proteins placed by automatic annotation (unreviewed entries).

Sub-pathway: sulfite from sulfate
Step 1 of 3: sulfate adenylyltransferase (EC 2.7.7.4). Genes: cysD (HMF8227_01936, A0A2S2E419), cysN (HMF8227_01939, A0A2S2E488)
  sulfate + ATP + H(+) = adenosine 5'-phosphosulfate + diphosphate [RHEA:18133]
Step 2 of 3: adenylyl-sulfate kinase (EC 2.7.1.25). Genes: cysC (HMF8227_01937, A0A2S2E617)
  adenosine 5'-phosphosulfate + ATP = 3'-phosphoadenylyl sulfate + ADP + H(+) [RHEA:24152]
Step 3 of 3: phosphoadenylyl-sulfate reductase (thioredoxin) (EC 1.8.4.8). Genes: cysH (HMF8227_02029, A0A2S2E4C3)
  [thioredoxin]-disulfide + sulfite + adenosine 3',5'-bisphosphate + 2 H(+) = [thioredoxin]-dithiol + 3'-phosphoadenylyl sulfate [RHEA:11724]

Sub-pathway: hydrogen sulfide from sulfite (NADPH route)
Step 1 of 1: assimilatory sulfite reductase (NADPH) (EC 1.8.1.2). Genes: cysJ (HMF8227_02031, A0A2S2E4B0), cysI (HMF8227_02030, A0A2S2E4B2)
  hydrogen sulfide + 3 NADP(+) + 3 H2O = sulfite + 3 NADPH + 4 H(+) [RHEA:13801]
